One subsystem of EMBL GEMs Eubacterium aggregans SR12, a genome-scale metabolic model of Eubacterium aggregans SR12: 3 reactions and 1 gene.
The model file names no subsystems; reactions are grouped by the subsystem or pathway that their identifiers have in BiGG, VMH, KEGG or MetaCyc, so a group may be only a fragment of its pathway.

reaction | equation | compartment | EC | gene rule | PMID
Cyanate transport via proton symport | Cyanate [extracellular space] + H+ [extracellular space] => Cyanate [cytosol] + H+ [cytosol] | several | - | - | -
D-glucarate transport via proton symport, reversible | D-Glucarate [extracellular space] + H+ [extracellular space] <=> D-Glucarate [cytosol] + H+ [cytosol] | several | - | - | -
4-aminobutyrate/glutamate antiport | 4-Aminobutanoate [cytosol] + L-Glutamate [extracellular space] <=> L-Glutamate [cytosol] + 4-Aminobutanoate [extracellular space] | several | - | WP_090307618.1 | -

Subsystem: Putative Transporters